Organism: Breznakibacter xylanolyticus. Proteins placed by automatic annotation (unreviewed entries).

Sub-pathway: sulfite from sulfate
Step 2 of 3: adenylyl-sulfate kinase (EC 2.7.1.25). Genes: cysC (LX69_02209, A0A2W7N5K0)
  adenosine 5'-phosphosulfate + ATP = 3'-phosphoadenylyl sulfate + ADP + H(+) [RHEA:24152]

Pathway: hydrogen sulfide biosynthesis (sulfur metabolism) in Breznakibacter xylanolyticus.
